Pathway: Folate biosynthesis - Methanospirillum hungatei
KEGG pathway mhu00790
Organism: Methanospirillum hungatei (Prokaryotes > Archaea > Methanobacteriota > Methanospirillum)
Projected from a reference pathway through KEGG orthologs, so not all of it need apply to this organism.
Class: Metabolism > Metabolism of cofactors and vitamins

[Molybdenum cofactor biosynthesis, GTP => molybdenum cofactor (module M00880, complete in this genome)]
(1) GTP => (8S)-3',8-Cyclo-7,8-dihydroguanosine 5'-triphosphate. GTP + S-Adenosyl-L-methionine + Reduced acceptor <=> (8S)-3',8-Cyclo-7,8-dihydroguanosine 5'-triphosphate + 5'-Deoxyadenosine + L-Methionine + Acceptor (R09394, EC 4.1.99.22). Catalysed by GTP 3',8-cyclase: Mhun_1486.
(2) (8S)-3',8-Cyclo-7,8-dihydroguanosine 5'-triphosphate => Precursor Z. (8S)-3',8-Cyclo-7,8-dihydroguanosine 5'-triphosphate + H2O <=> Precursor Z + Diphosphate (R11372, EC 4.6.1.17). Catalysed by cyclic pyranopterin monophosphate synthase: Mhun_2278.
(3) Precursor Z => Molybdopterin. Precursor Z + 2 Thiocarboxy-[sulfur-carrier protein] <=> Molybdopterin + 2 Sulfur-carrier protein (R09395, EC 2.8.1.12). Catalysed by molybdopterin synthase catalytic subunit: Mhun_0523, Mhun_2208.
(4) Molybdopterin => Adenylated molybdopterin. ATP + Molybdopterin <=> Diphosphate + Adenylated molybdopterin (R09726, EC 2.7.7.75). Catalysed by molybdopterin adenylyltransferase: Mhun_2470.
(5) Adenylated molybdopterin => Molybdoenzyme molybdenum cofactor. Adenylated molybdopterin + Molybdate <=> Molybdoenzyme molybdenum cofactor + AMP + H2O (R09735, EC 2.10.1.1). Catalysed by molybdopterin molybdotransferase: Mhun_0663, Mhun_0664, Mhun_1975, Mhun_1976, Mhun_1977, Mhun_2042.

[Further reactions]
7,8-Dihydroneopterin => 6-(Hydroxymethyl)-7,8-dihydropterin. 7,8-Dihydroneopterin <=> Glycolaldehyde + 6-(Hydroxymethyl)-7,8-dihydropterin (R03504, EC 4.1.2.25). Catalysed by dihydroneopterin aldolase: Mhun_0825.
6-(Hydroxymethyl)-7,8-dihydropterin => 6-Hydroxymethyl-7,8-dihydropterin diphosphate. ATP + 6-(Hydroxymethyl)-7,8-dihydropterin <=> AMP + 6-Hydroxymethyl-7,8-dihydropterin diphosphate (R03503, EC 2.7.6.3). Catalysed by 2-amino-4-hydroxy-6-hydroxymethyldihydropteridine diphosphokinase: Mhun_0615.
6-(Hydroxymethyl)-7,8-dihydropterin => Dihydropteroate. 6-(Hydroxymethyl)-7,8-dihydropterin + 4-Aminobenzoate <=> Dihydropteroate + H2O (R03066, EC 2.5.1.15). Catalysed by dihydropteroate synthase: Mhun_0021.
6-Hydroxymethyl-7,8-dihydropterin diphosphate => Dihydropteroate. 6-Hydroxymethyl-7,8-dihydropterin diphosphate + 4-Aminobenzoate <=> Diphosphate + Dihydropteroate (R03067, EC 2.5.1.15). Catalysed by dihydropteroate synthase: Mhun_0021.
7,8-Dihydroneopterin 3'-triphosphate => 6-Carboxy-5,6,7,8-tetrahydropterin. 7,8-Dihydroneopterin 3'-triphosphate + H2O <=> 6-Carboxy-5,6,7,8-tetrahydropterin + Acetaldehyde + Triphosphate (R09959, EC 4.1.2.50). Catalysed by 6-pyruvoyltetrahydropterin/6-carboxytetrahydropterin synthase: Mhun_2831.
6-Carboxy-5,6,7,8-tetrahydropterin => 7-Carboxy-7-carbaguanine. 6-Carboxy-5,6,7,8-tetrahydropterin <=> 7-Carboxy-7-carbaguanine + Ammonia (R10002, EC 4.3.99.3). Catalysed by 7-carboxy-7-deazaguanine synthase: Mhun_2832.
7-Carboxy-7-carbaguanine => 7-Cyano-7-carbaguanine. 2 ATP + Ammonia + 7-Carboxy-7-carbaguanine <=> 2 AMP + 2 Diphosphate + 7-Cyano-7-carbaguanine (R09978, EC 6.3.4.20). Catalysed by 7-cyano-7-deazaguanine synthase: Mhun_2833.
7,8-Dihydroneopterin 3'-triphosphate => 6-Pyruvoyltetrahydropterin. 7,8-Dihydroneopterin 3'-triphosphate <=> 6-Pyruvoyltetrahydropterin + Triphosphate (R04286, EC 4.2.3.12). Catalysed by 6-pyruvoyltetrahydropterin/6-carboxytetrahydropterin synthase: Mhun_2831.
GTP => 7,8-Dihydroneopterin 2',3'-cyclic phosphate. GTP + H2O <=> 7,8-Dihydroneopterin 2',3'-cyclic phosphate + Formate + Diphosphate (R10348, EC 3.5.4.39). Catalysed by GTP cyclohydrolase IV: Mhun_2334.
4-(beta-D-Ribofuranosyl)aniline 5'-phosphate + 6-Hydroxymethyl-7,8-dihydropterin diphosphate => N-[(7,8-Dihydropterin-6-yl)methyl]-4-(beta-D-ribofuranosyl)aniline 5'-phosphate. 6-Hydroxymethyl-7,8-dihydropterin diphosphate + 4-(beta-D-Ribofuranosyl)aniline 5'-phosphate <=> N-[(7,8-Dihydropterin-6-yl)methyl]-4-(beta-D-ribofuranosyl)aniline 5'-phosphate + Diphosphate (R10339, EC 2.5.1.105). Catalysed by 7,8-dihydropterin-6-yl-methyl-4-(beta-D-ribofuranosyl)aminobenzene 5'-phosphate synthase: Mhun_1960.
Molybdoenzyme molybdenum cofactor => Guanylyl molybdenum cofactor. Molybdoenzyme molybdenum cofactor + GTP <=> Guanylyl molybdenum cofactor + Diphosphate (R11581, EC 2.7.7.77). Catalysed by molybdenum cofactor guanylyltransferase: Mhun_0963.
5,6,7,8-Tetrahydromethanopterin => Tetrahydrosarcinapterin. ATP + 5,6,7,8-Tetrahydromethanopterin + L-Glutamate <=> ADP + Orthophosphate + Tetrahydrosarcinapterin (R09594, EC 6.3.2.33). Catalysed by tetrahydromethanopterin:alpha-L-glutamate ligase: Mhun_1105.
5-Phospho-alpha-D-ribose 1-diphosphate + 4-Hydroxybenzoate => 4-(beta-D-Ribofuranosyl)phenol 5'-phosphate. 5-Phospho-alpha-D-ribose 1-diphosphate + 4-Hydroxybenzoate <=> 4-(beta-D-Ribofuranosyl)phenol 5'-phosphate + CO2 + Diphosphate (R11102, EC 2.4.2.54). Catalysed by beta-ribofuranosylaminobenzene 5'-phosphate synthase: Mhun_0932, Mhun_1148.

[Modules complete in this genome]
Molybdenum cofactor biosynthesis, GTP => molybdenum cofactor (M00880)
